Nutrient uptake > phosphorus assimilation > phosphate signalling
Sequoiadendron giganteum, MapMan bin assignment (PLAZA 5.0)

Identifier: 25.3.1
Parent bin: Nutrient uptake > phosphorus assimilation
Child terms with annotated genes: Nutrient uptake > phosphorus assimilation > phosphate signalling > transcription factor (PHR1) (2); Nutrient uptake > phosphorus assimilation > phosphate signalling > regulatory protein (SPX) (5)

Nutrient uptake > phosphorus assimilation > phosphate signalling > transcription factor (PHR1) (2):
SEGI_24367, SEGI_26432

Nutrient uptake > phosphorus assimilation > phosphate signalling > regulatory protein (SPX) (5):
SEGI_03966, SEGI_39410, SEGI_33513, SEGI_31763, SEGI_28914
